Organism: Bradyrhizobium daqingense. Proteins placed by automatic annotation (unreviewed entries).

Sub-pathway: L-alanine and anthranilate from L-kynurenine
Step 1 of 1: kynureninase (EC 3.7.1.3). Genes: kynU (IQ17_02796, A0A562LG44)
  L-kynurenine + H2O = anthranilate + L-alanine + H(+) [RHEA:16813]
  3-hydroxy-L-kynurenine + H2O = 3-hydroxyanthranilate + L-alanine + H(+) [RHEA:25143]

Pathway: L-kynurenine degradation (amino-acid degradation) in Bradyrhizobium daqingense.
